Organism: Trochodendron aralioides
Source: MapMan bin assignment (PLAZA 5.0)

Genes assigned to this bin (2):
- TAR362G0238
- TAR362G0957

MapMan bin: Nucleotide metabolism > purines > ribonucleotide (RN) anabolism > aminoimidazole RN synthase
Identifier: 6.1.1.5
Parent bin: Nucleotide metabolism > purines > ribonucleotide (RN) anabolism
